Cellular respiration > tricarboxylic acid cycle > succinate dehydrogenase complex > components > iron-sulphur component SDH2
Gossypium hirsutum, MapMan bin assignment (PLAZA 5.0)

Identifier: 2.3.6.1.2
Parent bin: Cellular respiration > tricarboxylic acid cycle > succinate dehydrogenase complex > components

Genes assigned to this bin (7):
- Gohir.D07G232300
- Gohir.A12G091288
- Gohir.A05G342500
- Gohir.A12G093625
- Gohir.D12G095700
- Gohir.D04G080480
- Gohir.A07G225100
